AGORA2 Bacteroides uniformis ERR2221253: Glycine, serine, alanine, and threonine metabolism
Organism: Bacteroides uniformis ERR2221253
16 reactions and 19 genes.

1. aspartate kinase, irreversible (ASPKi)
   L-aspartate + ATP → 4-Phospho-L-aspartate + ADP  (cytosol)
   Genes: ERR2221253.contigs.RAST.CDS.2885 or ERR2221253.contigs.RAST.CDS.895 or ERR2221253.contigs.RAST.CDS.1750

2. aspartate-semialdehyde dehydrogenase (ASAD), EC 1.2.1.11
   L-Aspartate 4-semialdehyde + NADP+ + phosphate ⇌ 4-Phospho-L-aspartate + H+ + NADPH  (cytosol)
   Genes: ERR2221253.contigs.RAST.CDS.765

3. Choline sulfate sulfohydrolase (CHOLSH), EC 3.1.6.6
   Choline sulfate + H2O → Choline + H+ + sulfate  (cytosol)
   Genes: ERR2221253.contigs.RAST.CDS.2127 or ERR2221253.contigs.RAST.CDS.4002

4. homoserine dehydrogenase (NADH) (HSDx), EC 1.1.1.3
   L-homoserine + NAD+ ⇌ L-Aspartate 4-semialdehyde + H+ + NADH  (cytosol)
   Genes: ERR2221253.contigs.RAST.CDS.2885

5. homoserine dehydrogenase (NADPH) (HSDy), EC 1.1.1.3
   L-homoserine + NADP+ ⇌ L-Aspartate 4-semialdehyde + H+ + NADPH  (cytosol)
   Genes: ERR2221253.contigs.RAST.CDS.2885

6. 3-Phospho-D-glycerateNAD+ 2-oxidoreductase (PGCDr), EC 1.1.1.95
   3-Phospho-D-glycerate + NAD+ ⇌ 3-phosphonatooxypyruvate(3-) + H+ + NADH  (cytosol)
   Genes: ERR2221253.contigs.RAST.CDS.3245 or ERR2221253.contigs.RAST.CDS.3176

7. Phosphoserine Transaminase (PSERT), EC 2.6.1.52
   3-phosphonatooxypyruvate(3-) + L-glutamate → 2-Oxoglutarate + O-Phospho-L-serine  (cytosol)
   Genes: ERR2221253.contigs.RAST.CDS.3246

8. Phosphoserine Phosphatase (L-Serine) (PSP_L), EC 3.1.3.3
   H2O + O-Phospho-L-serine → phosphate + L-serine  (cytosol)
   Genes: ERR2221253.contigs.RAST.CDS.2377

9. Glycine Hydroxymethyltransferase, Reversible (GHMT2r), EC 2.1.2.1
   L-serine + 5,6,7,8-Tetrahydrofolate ⇌ Glycine + H2O + 5,10-Methylenetetrahydrofolate  (cytosol)
   Genes: ERR2221253.contigs.RAST.CDS.2290

10. glycine-cleavage complex (GCCa), EC 1.4.4.2
   Glycine + H+ + Lipoylprotein → S-Aminomethyldihydrolipoylprotein + CO2  (cytosol)
   Genes: ERR2221253.contigs.RAST.CDS.3225

11. glycine cleavage complex (GCCb), EC 2.1.2.10
   S-Aminomethyldihydrolipoylprotein + 5,6,7,8-Tetrahydrofolate → Dihydrolipolprotein + 5,10-Methylenetetrahydrofolate + Ammonium  (cytosol)
   Genes: ERR2221253.contigs.RAST.CDS.1572 and ERR2221253.contigs.RAST.CDS.3997

12. glycine-cleavage complex (GCCc), EC 1.8.1.4
   Dihydrolipolprotein + NAD+ → H+ + Lipoylprotein + NADH  (cytosol)
   Genes: ERR2221253.contigs.RAST.CDS.370 or (ERR2221253.contigs.RAST.CDS.3225 and ERR2221253.contigs.RAST.CDS.3997) or (unknown gene and ERR2221253.contigs.RAST.CDS.3997 and unknown gene)

13. glycine C-acetyltransferase (GLYAT), EC 2.3.1.29
   Acetyl-CoA + Glycine ⇌ L-2-amino-3-oxobutanoic acid + CoA  (cytosol)
   Genes: ERR2221253.contigs.RAST.CDS.1753

14. Threonine Aldolase (THRAr), EC 4.1.2.5
   L-threonine ⇌ Acetaldehyde + Glycine  (cytosol)
   Genes: ERR2221253.contigs.RAST.CDS.2735

15. Threonine Synthase (THRS), EC 4.2.3.1
   H2O + O-phosphonato-L-homoserine(2-) → phosphate + L-threonine  (cytosol)
   Genes: ERR2221253.contigs.RAST.CDS.2883

16. L-threonine dehydrogenase (THRD), EC 1.1.1.103
   NAD+ + L-threonine → L-2-amino-3-oxobutanoic acid + H+ + NADH  (cytosol)
   Genes: ERR2221253.contigs.RAST.CDS.1755